# Aminoacyl-tRNA biosynthesis - Plecotus auritus (brown big-eared bat)
KEGG pathway pots00970
Organism: Plecotus auritus (brown big-eared bat)
The steps and any description are KEGG's general ones. This genome's genes are matched to them by orthology.
Only part of this genome's gene assignments is listed here.
Class: Genetic Information Processing > Translation

## Reactions
  L-Asparagine => L-Asparaginyl-tRNA(Asn). ATP + L-Asparagine + tRNA(Asn) <=> AMP + Diphosphate + L-Asparaginyl-tRNA(Asn) (R03648, EC 6.1.1.22). Catalysed by asparaginyl-tRNA synthetase: NARS2 (308233826), NARS1 (308256068).
  L-Asparaginyl-tRNA(Asn) => L-Aspartyl-tRNA(Asn). L-Asparaginyl-tRNA(Asn) + L-Glutamate + Orthophosphate + ADP <=> L-Aspartyl-tRNA(Asn) + L-Glutamine + ATP + H2O (R04212, EC 6.3.5.6). Catalysed by aspartyl-tRNA(Asn)/glutamyl-tRNA(Gln) amidotransferase subunit B: GATB (308252233).
  L-Glutamine => Glutaminyl-tRNA. ATP + L-Glutamine + tRNA(Gln) <=> AMP + Diphosphate + Glutaminyl-tRNA (R03652, EC 6.1.1.18). Catalysed by glutaminyl-tRNA synthetase: QARS1 (308250802).
  Glutaminyl-tRNA => L-Glutamyl-tRNA(Gln). Glutaminyl-tRNA + L-Glutamate + Orthophosphate + ADP <=> L-Glutamyl-tRNA(Gln) + L-Glutamine + ATP + H2O (R03905, EC 6.3.5.7). Catalysed by aspartyl-tRNA(Asn)/glutamyl-tRNA(Gln) amidotransferase subunit B: GATB.
  Glycine => Glycyl-tRNA(Gly). ATP + Glycine + tRNA(Gly) <=> AMP + Diphosphate + Glycyl-tRNA(Gly) (R03654, EC 6.1.1.14). Catalysed by glycyl-tRNA synthetase: GARS1 (308246380).
  L-Lysine => L-Lysyl-tRNA. ATP + L-Lysine + tRNA(Lys) <=> AMP + Diphosphate + L-Lysyl-tRNA (R03658, EC 6.1.1.6). Catalysed by lysyl-tRNA synthetase, class II: KARS1 (308236221).
  L-Proline => L-Prolyl-tRNA(Pro). ATP + L-Proline + tRNA(Pro) <=> AMP + Diphosphate + L-Prolyl-tRNA(Pro) (R03661, EC 6.1.1.15). Catalysed by prolyl-tRNA synthetase: PARS2 (308242520); bifunctional glutamyl/prolyl-tRNA synthetase: EPRS1 (308238876).
  L-Serine => L-Seryl-tRNA(Ser). ATP + L-Serine + tRNA(Ser) <=> AMP + Diphosphate + L-Seryl-tRNA(Ser) (R03662, EC 6.1.1.11). Catalysed by seryl-tRNA synthetase: SARS2 (308236363), SARS1 (308237741).
  L-Tryptophan => L-Tryptophanyl-tRNA(Trp). ATP + L-Tryptophan + tRNA(Trp) <=> AMP + Diphosphate + L-Tryptophanyl-tRNA(Trp) (R03664, EC 6.1.1.2). Catalysed by tryptophanyl-tRNA synthetase: WARS2 (308237359), WARS1 (308238694).
  L-Glutamate => L-Glutamyl-tRNA(Glu). tRNA(Glu) + L-Glutamate + ATP <=> L-Glutamyl-tRNA(Glu) + Diphosphate + AMP (R05578, EC 6.1.1.17). Catalysed by glutamyl-tRNA synthetase: EARS2 (308253234); bifunctional glutamyl/prolyl-tRNA synthetase: EPRS1.
  L-Serine => L-Seryl-tRNA(Sec). ATP + L-Serine + tRNA(Sec) <=> AMP + Diphosphate + L-Seryl-tRNA(Sec) (R08218, EC 6.1.1.11). Catalysed by seryl-tRNA synthetase: SARS2, SARS1.
  O-Phosphoseryl-tRNA(Sec) => L-Selenocysteinyl-tRNA(Sec). O-Phosphoseryl-tRNA(Sec) + Selenophosphoric acid + H2O <=> L-Selenocysteinyl-tRNA(Sec) + 2 Orthophosphate (R08224, EC 2.9.1.2). Catalysed by O-phospho-L-seryl-tRNASec:L-selenocysteinyl-tRNA synthase: SEPSECS (308234049).
